EMBL GEMs Bacillus gobiensis FJAT 4402: Cofactor and Prosthetic Group Biosynthesis
Organism: Bacillus gobiensis FJAT 4402
106 reactions and 104 genes.
The model file names no subsystems; reactions are grouped by the subsystem or pathway that their identifiers have in BiGG, VMH, KEGG or MetaCyc, so a group may be only a fragment of its pathway.

1. Acyl-carrier protein synthase (ACPS1), EC 2.7.8.7
   Apoprotein + CoA => Acyl carrier protein + H+ + Adenosine 3',5'-bisphosphate  (cytosol)
   Genes: WP_053605679.1

2. 4-amino-4-deoxychorismate synthase (ADCS), EC 2.6.1.85
   Chorismate + L-Glutamine => 4-amino-4-deoxychorismate + L-Glutamate  (cytosol)
   Genes: WP_053605133.1 and WP_053605134.1

3. 4-aminobenzoate synthase (ADCL), EC 4.1.3.38
   4-amino-4-deoxychorismate => 4-Aminobenzoate + H+ + Pyruvate  (cytosol)
   Genes: WP_053605135.1 or WP_082363913.1

4. 1-deoxy-D-xylulose 5-phosphate synthase (DXPS), EC 2.2.1.7
   Glyceraldehyde 3-phosphate + H+ + Pyruvate => CO2 + 1-deoxy-D-xylulose 5-phosphate  (cytosol)
   Genes: WP_053603327.1

5. 1-deoxy-D-xylulose reductoisomerase (DXPRIi), EC 1.1.1.267
   1-deoxy-D-xylulose 5-phosphate + H+ + NADPH => 2-C-methyl-D-erythritol 4-phosphate + NADP+  (cytosol)
   Genes: WP_053602837.1

6. 2-C-methyl-D-erythritol 4-phosphate cytidylyltransferase (MEPCT), EC 2.7.7.60
   2-C-methyl-D-erythritol 4-phosphate + CTP + H+ => 4-(cytidine 5'-diphospho)-2-C-methyl-D-erythritol + Diphosphate  (cytosol)
   Genes: WP_053604332.1 or WP_053605148.1

7. 4-(cytidine 5'-diphospho)-2-C-methyl-D-erythritol kinase (CDPMEK), EC 2.7.1.148
   4-(cytidine 5'-diphospho)-2-C-methyl-D-erythritol + ATP => 2-phospho-4-(cytidine 5'-diphospho)-2-C-methyl-D-erythritol + ADP + H+  (cytosol)
   Genes: WP_053605105.1

8. 2-C-methyl-D-erythritol 2,4-cyclodiphosphate synthase (MECDPS), EC 4.6.1.12
   2-phospho-4-(cytidine 5'-diphospho)-2-C-methyl-D-erythritol => 2-C-methyl-D-erythritol 2,4-cyclodiphosphate + CMP  (cytosol)
   Genes: WP_053605149.1

9. 2C-methyl-D-erythritol 2,4 cyclodiphosphate dehydratase (MECDPDH2)
   2-C-methyl-D-erythritol 2,4-cyclodiphosphate + NADH => 1-hydroxy-2-methyl-2-(E)-butenyl 4-diphosphate + H2O + NAD+  (cytosol)
   Genes: WP_098945215.1

10. 1-hydroxy-2-methyl-2-(E)-butenyl 4-diphosphate reductase (dmpp) (DMPPS), EC 1.17.1.2
   H+ + 1-hydroxy-2-methyl-2-(E)-butenyl 4-diphosphate + NADH => Dimethylallyl diphosphate + H2O + NAD+  (cytosol)
   Genes: WP_053603190.1 or WP_053603412.1

11. Dimethylallyltranstransferase (DMATT), EC 2.5.1.1
   Dimethylallyl diphosphate + Isopentenyl diphosphate => Geranyl diphosphate + Diphosphate  (cytosol)
   Genes: WP_053601906.1 or WP_053603328.1 or WP_053606094.1

12. Geranyltranstransferase (GRTT), EC 2.5.1.10
   Geranyl diphosphate + Isopentenyl diphosphate => Farnesyl diphosphate + Diphosphate  (cytosol)
   Genes: WP_053601906.1 or WP_053602429.1 or WP_053603328.1

13. Octaprenyl pyrophosphate synthase (OCTDPS), EC 2.5.1.90
   Farnesyl diphosphate + 5 Isopentenyl diphosphate => All-trans-Octaprenyl diphosphate + 5 Diphosphate  (cytosol)

14. 1,4-dihydroxy-2-naphthoate octaprenyltransferase (DHNAOT)
   1,4-Dihydroxy-2-naphthoate + All-trans-Octaprenyl diphosphate => 2-Demethylmenaquinone 8 + CO2 + H+ + Diphosphate  (cytosol)

15. S-adenosylmethione:2-demethylmenaquinone methyltransferase (AMMQT8_2)
   2-Demethylmenaquinone 8 + S-Adenosyl-L-methionine => S-Adenosyl-L-homocysteine + H+ + Menaquinone 8  (cytosol)
   Genes: WP_053604856.1

16. 1-hydroxy-2-methyl-2-(E)-butenyl 4-diphosphate reductase (ipdp) (IPDPS), EC 1.17.1.2
   H+ + 1-hydroxy-2-methyl-2-(E)-butenyl 4-diphosphate + NADH => H2O + Isopentenyl diphosphate + NAD+  (cytosol)
   Genes: WP_053603190.1 or WP_053603412.1

17. Thiazole phosphate synthesis (THZPSN)
   ATP + L-Cysteine + 1-deoxy-D-xylulose 5-phosphate + L-Tyrosine => 4-Methyl-5-(2-phosphoethyl)-thiazole + L-Alanine + AMP + CO2 + H+ + H2O + Diphosphate + 4-Hydroxy-benzyl alcohol  (cytosol)
   Genes: WP_053602504.1 and WP_053606072.1

18. Thiamine-phosphate diphosphorylase (TMPPP), EC 2.5.1.3
   2-Methyl-4-amino-5-hydroxymethylpyrimidine diphosphate + 4-Methyl-5-(2-phosphoethyl)-thiazole + H+ => Diphosphate + Thiamin monophosphate  (cytosol)
   Genes: WP_053602500.1 or WP_053604632.1

19. Thiamine-phosphate kinase (TMPK), EC 2.7.4.16
   ATP + Thiamin monophosphate => ADP + Thiamine diphosphate  (cytosol)
   Genes: WP_053605694.1 or WP_053606072.1

20. Acidphosphatase (THMDP), EC 3.1.3.2
   2 H2O + Thiamine diphosphate => H+ + 2 Phosphate + Thiamin  (cytosol)

21. Alanine transaminase (ALATA_L2)
   L-Alanine + Pyridoxal 5'-phosphate => Pyridoxamine 5'-phosphate + Pyruvate  (cytosol)
   Genes: WP_053604960.1 or WP_053605887.1

22. Hypothetical enyme (HYPOE), EC 3.1.3.74
   H2O + Pyridoxamine 5'-phosphate => Phosphate + Pyridoxamine  (cytosol)
   Genes: WP_053604037.1

23. Pyridoxamine kinase (PYDAMK), EC 2.7.1.35
   ATP + Pyridoxamine => ADP + H+ + Pyridoxamine 5'-phosphate  (cytosol)

24. Pyridoxamine 5'-phosphate oxidase (PYAM5PO), EC 1.4.3.5
   H2O + O2 + Pyridoxamine 5'-phosphate => Hydrogen peroxide + Ammonium + Pyridoxal 5'-phosphate  (cytosol)
   Genes: WP_053602979.1

25. D-alanine transaminase (ALATA_D2)
   D-Alanine + Pyridoxal 5'-phosphate => Pyridoxamine 5'-phosphate + Pyruvate  (cytosol)
   Genes: WP_053604960.1 or WP_053605887.1

26. Pyridoxal 5-phosphate phosphatase (PYDXPP), EC 3.1.3.74
   H2O + Pyridoxal 5'-phosphate => Phosphate + Pyridoxal  (cytosol)
   Genes: WP_053601971.1 or WP_053604037.1 or WP_053605963.1 or WP_082364282.1

27. Pyridoxal kinase (PYDXK), EC 2.7.1.35
   ATP + Pyridoxal => ADP + H+ + Pyridoxal 5'-phosphate  (cytosol)

28. Dihydrofolate synthase (DHFS), EC 6.3.2.17
   ATP + Dihydropteroate + L-Glutamate => ADP + 7,8-Dihydrofolate + H+ + Phosphate  (cytosol)
   Genes: WP_053603630.1

29. Dihydrofolate reductase (DHFR), EC 1.5.1.3
   7,8-Dihydrofolate + H+ + NADPH <=> NADP+ + 5,6,7,8-Tetrahydrofolate  (cytosol)
   Genes: WP_053603102.1

30. Glutamyl-tRNA synthetase (GLUTRS), EC 6.1.1.24
   ATP + L-Glutamate + TRNA (Glu) => AMP + L-Glutamyl-tRNA(Glu) + Diphosphate  (cytosol)
   Genes: WP_053605150.1

31. Glutamyl-tRNA reductase (GLUTRR), EC 1.2.1.70
   L-Glutamyl-tRNA(Glu) + H+ + NADPH => L-Glutamate 1-semialdehyde + NADP+ + TRNA (Glu)  (cytosol)
   Genes: WP_053603641.1

32. Glutamate-1-semialdehyde aminotransferase (G1SAT), EC 5.4.3.8
   L-Glutamate 1-semialdehyde <=> 5-Amino-4-oxopentanoate  (cytosol)
   Genes: WP_053602142.1 or WP_053603636.1

33. Porphobilinogen synthase (PPBNGS), EC 4.2.1.24
   2 5-Amino-4-oxopentanoate => H+ + 2 H2O + Porphobilinogen  (cytosol)
   Genes: WP_053603637.1

34. Hydroxymethylbilane synthase (HMBS), EC 4.3.1.8
   H2O + 4 Porphobilinogen => Hydroxymethylbilane + 4 Ammonium  (cytosol)
   Genes: WP_053603639.1

35. Uroporphyrinogen-III synthase (UPP3S), EC 4.2.1.75
   Hydroxymethylbilane => H2O + Uroporphyrinogen III  (cytosol)
   Genes: WP_053603638.1 or WP_053605287.1 or WP_053605956.1

36. Uroporphyrinogen methyltransferase (UPP3MT), EC 2.1.1.107
   2 S-Adenosyl-L-methionine + Uroporphyrinogen III => 2 S-Adenosyl-L-homocysteine + Dihydrosirohydrochlorin + H+  (cytosol)
   Genes: WP_053605287.1

37. Sirohydrochlorin dehydrogenase (NAD) (SHCHD2), EC 1.3.1.76
   Dihydrosirohydrochlorin + NAD+ => H+ + NADH + Sirohydrochlorin  (cytosol)
   Genes: WP_053605287.1

38. Sirohydrochlorin ferrochelatase (SHCHF), EC 4.99.1.4
   Fe2+ + Sirohydrochlorin => 3 H+ + Siroheme  (cytosol)
   Genes: WP_053605287.1

39. Uroporphyrinogen decarboxylase (uroporphyrinogen III) (UPPDC1), EC 4.1.1.37
   4 H+ + Uroporphyrinogen III => 4 CO2 + Coproporphyrinogen III  (cytosol)
   Genes: WP_053602367.1

40. Coproporphyrinogen oxidase (O2 required) (CPPPGO), EC 1.3.3.3
   Coproporphyrinogen III + 2 H+ + O2 => 2 CO2 + 2 H2O + Protoporphyrinogen IX  (cytosol)
   Genes: WP_053603443.1

41. Protoporphyrinogen oxidase (aerobic) (PPPGO), EC 1.3.3.4
   1.5 O2 + Protoporphyrinogen IX => 3 H2O + Protoporphyrin  (cytosol)
   Genes: WP_053602369.1 or WP_053604554.1

42. Ferrochelatase (FCLT), EC 4.99.1.1
   Fe2+ + Protoporphyrin => 2 H+ + Protoheme  (cytosol)

43. S-adenosylmethione:2-demthylmenaquinole methyltransferase (menaquinone 8) (AMMQLT8), EC 2.1.1.163
   2-Demethylmenaquinol 8 + S-Adenosyl-L-methionine => S-Adenosyl-L-homocysteine + H+ + Menaquinol 8  (cytosol)
   Genes: WP_053604856.1

44. 5-amino-6-(5-phosphoribosylamino)uracil reductase (APRAUR), EC 1.1.1.193
   5-Amino-6-(5'-phosphoribosylamino)uracil + H+ + NADPH => 5-Amino-6-(5'-phosphoribitylamino)uracil + NADP+  (cytosol)
   Genes: WP_053603224.1

45. Pyrimidine phosphatase (PMDPHT), EC 3.1.3.-
   5-Amino-6-(5'-phosphoribitylamino)uracil + H2O => 4-(1-D-Ribitylamino)-5-aminouracil + Phosphate  (cytosol)

46. Riboflavin synthase (RBFSa), EC 2.5.1.78
   4-(1-D-Ribitylamino)-5-aminouracil + 3,4-dihydroxy-2-butanone 4-phosphate => 6,7-Dimethyl-8-(1-D-ribityl)lumazine + 2 H2O + Phosphate  (cytosol)
   Genes: WP_053603221.1 and WP_053603223.1

47. Riboflavin synthase (RBFSb), EC 2.5.1.9
   2 6,7-Dimethyl-8-(1-D-ribityl)lumazine => 4-(1-D-Ribitylamino)-5-aminouracil + Riboflavin  (cytosol)
   Genes: WP_053603221.1 or (WP_053603221.1 and WP_053603223.1)

48. Riboflavin kinase (RBFK), EC 2.7.1.26
   ATP + Riboflavin => ADP + FMN + H+  (cytosol)
   Genes: WP_053602846.1

49. FMN adenylyltransferase (FMNAT), EC 2.7.7.2
   ATP + FMN + H+ => FAD + Diphosphate  (cytosol)
   Genes: WP_053602846.1

50. FMN reductase (FMNRx), EC 1.5.1.42
   FMN + H+ + NADH => Reduced FMN + NAD+  (cytosol)
   Genes: WP_053604505.1 or WP_053604838.1

51. FMN reductase (FMNRx2), EC 1.5.1.39
   FMN + H+ + NADPH => Reduced FMN + NADP+  (cytosol)
   Genes: WP_053604505.1

52. Aspartate 1-decarboxylase (ASP1DC), EC 4.1.1.15
   L-Aspartate + H+ => Beta-Alanine + CO2  (cytosol)
   Genes: WP_053603017.1 or WP_053603148.1

53. Pantothenate synthase (PANTS), EC 6.3.2.1
   Beta-Alanine + ATP + (R)-Pantoate => AMP + H+ + (R)-Pantothenate + Diphosphate  (cytosol)
   Genes: WP_098945207.1

54. Pantothenate kinase (PNTK), EC 2.7.1.33
   ATP + (R)-Pantothenate => D-4'-Phosphopantothenate + ADP + H+  (cytosol)
   Genes: WP_053603254.1 or WP_053605128.1

55. L-aspartate oxidase (ASPO6), EC 1.4.3.16
   L-Aspartate + O2 => H+ + Hydrogen peroxide + Iminoaspartate  (cytosol)

56. Quinolinate synthase (QULNS), EC 2.5.1.72
   Dihydroxyacetone phosphate + Iminoaspartate => 2 H2O + Phosphate + Quinolinate  (cytosol)
   Genes: WP_053603608.1

57. Nicotinate-nucleotide diphosphorylase (carboxylating) (NNDPR), EC 2.4.2.19
   2 H+ + 5-Phospho-alpha-D-ribose 1-diphosphate + Quinolinate => CO2 + Nicotinate D-ribonucleotide + Diphosphate  (cytosol)

58. Biotin synthase (BTS3r), EC 2.8.1.6
   Dethiobiotin + 2 Sulfur <=> Biotin + Hydrogen sulfide  (cytosol)
   Genes: WP_053603436.1

59. Cyclic pyranopterin monophosphate synthase (CPMPS), EC 4.1.99.18
   GTP + H2O => Cyclic pyranopterin monophosphate + Diphosphate  (cytosol)
   Genes: WP_053605700.1 and WP_053606127.1

60. Molybdopterin synthase (MPTS)
   Cyclic pyranopterin monophosphate + Cu2+ + 2 MoaD Protein with thiocarboxylate => 5 H+ + 2 MoaD Protein with carboxylate + Molybdopterin  (cytosol)

61. Molybdopterin synthase sulfurylase (MPTSS)
   ATP + H+ + MoaD Protein with carboxylate => MoaD Protein with bound AMP + Diphosphate  (cytosol)
   Genes: WP_053603585.1

62. MoaD sulfuration (nadh, assumed) (MOADSUx)
   IscS with bound sulfur + MoaD Protein with bound AMP + NADH => AMP + IscS sulfur acceptor protein + MoaD Protein with thiocarboxylate + NAD+  (cytosol)

63. ISC Cysteine desulfuration (ICYSDS)
   L-Cysteine + IscS sulfur acceptor protein => L-Alanine + IscS with bound sulfur  (cytosol)
   Genes: WP_053603576.1

64. ISC [2Fe-2S] regeneration (I2FE2SR)
   [2Fe-1S] desulfurated iron-sulfur cluster + IscS with bound sulfur + IscU scaffold protein => 4 H+ + IscS sulfur acceptor protein + IscU with bound [2Fe-2S] cluster  (cytosol)
   Genes: WP_053603576.1 and WP_053604067.1

65. ISC [2Fe-2S] Synthesis II (I2FE2SS2)
   FADH2 + 2 Fe2+ + 2 IscS with bound sulfur + IscU with bound [2Fe-2S] cluster => FAD + 6 H+ + 2 IscS sulfur acceptor protein + IscU with two bound [2Fe-2S] clusters  (cytosol)
   Genes: WP_053603576.1 and WP_053604067.1

66. ISC [4Fe-4S] Reduction (I4FE4SR)
   FADH2 + 2 H+ + IscU with two bound [2Fe-2S] clusters => FAD + IscU with bound [4Fe-4S] cluster  (cytosol)
   Genes: WP_053604067.1 or (WP_053603576.1 and WP_053604067.1)

67. ISC [4Fe-4S] Transfer (I4FE4ST)
   4 H+ + IscU with bound [4Fe-4S] cluster => [4Fe-4S] iron-sulfur cluster + IscU scaffold protein  (cytosol)
   Genes: (WP_053603576.1 and WP_053604067.1) or (WP_053604023.1 and WP_053604067.1)

68. Lipoate synthase (LIPOS)
   [4Fe-4S] iron-sulfur cluster + 2 S-Adenosyl-L-methionine + H+ + NAD+ + Octanoate (protein bound) => [2Fe-2S] iron-sulfur cluster + 2 5'-Deoxyadenosine + 2 Fe2+ + Lipoate (protein bound) + 2 L-Methionine + NADH  (cytosol)
   Genes: WP_053604040.1

69. Biotin synthase (BTS5)
   [2Fe-2S] iron-sulfur cluster + S-Adenosyl-L-methionine + Dethiobiotin => [2Fe-1S] desulfurated iron-sulfur cluster + Biotin + 5'-Deoxyadenosine + H+ + L-Methionine  (cytosol)

70. 5'-deoxyadenosine nuclosidase (5DOAN)
   5'-Deoxyadenosine + H2O => 5'-deoxyribose + Adenine  (cytosol)

71. Molybdopterin adenylyltransferase (MPTAT), EC 2.7.7.75
   ATP + H+ + Molybdopterin => Adenylated molybdopterin + Diphosphate  (cytosol)
   Genes: WP_053603795.1

72. Bis-molybdenum cofactor synthase (BMOCOS)
   Molybdenum cofactor + Adenylated molybdopterin => AMP + Bis-molybdenum cofactor + Cu2+  (cytosol)
   Genes: WP_053602647.1

73. Bis-molybdopterin guanine dinucleotide synthase (single GDP) (BMOGDS1)
   Bis-molybdenum cofactor + GTP + H+ => Bis-molybdopterin mono-guanine dinucleotide + Diphosphate  (cytosol)
   Genes: WP_053602648.1

74. Bis-molybdopterin guanine dinucleotide synthase (BMOGDS2)
   Bis-molybdopterin mono-guanine dinucleotide + GTP + H+ => Bis-molybdopterin guanine dinucleotide + Diphosphate  (cytosol)
   Genes: WP_053602648.1

75. Molybdenum cofactor synthase (MOCOS)
   2 H+ + Molybdate + Adenylated molybdopterin => AMP + Cu2+ + H2O + Molybdenum cofactor  (cytosol)
   Genes: WP_053602647.1

76. 3,4-Dihydroxy-2-butanone-4-phosphate synthase (DB4PS), EC 4.1.99.12
   D-Ribulose 5-phosphate => 3,4-dihydroxy-2-butanone 4-phosphate + Formate + H+  (cytosol)
   Genes: WP_053603222.1

77. Glutathione oxidoreductase (GTHOr), EC 1.8.1.7
   Oxidized glutathione + H+ + NADPH <=> 2 Reduced glutathione + NADP+  (cytosol)

78. GTP cyclohydrolase I (GTPCI), EC 3.5.4.16
   GTP + H2O => 2-Amino-4-hydroxy-6-(erythro-1,2,3-trihydroxypropyl)dihydropteridine triphosphate + Formate + H+  (cytosol)
   Genes: WP_053603181.1 or WP_098945194.1

79. Dihydroneopterin triphosphate pyrophosphatase (DNTPPA), EC 3.6.1.67
   2-Amino-4-hydroxy-6-(erythro-1,2,3-trihydroxypropyl)dihydropteridine triphosphate + H2O => Dihydroneopterin monophosphate + H+ + Diphosphate  (cytosol)
   Genes: WP_053603202.1 or WP_053604914.1 or WP_053605416.1 or WP_098945265.1

80. Dihydroneopterin monophosphate dephosphorylase (DNMPPA), EC 3.6.1.-
   Dihydroneopterin monophosphate + H2O => Dihydroneopterin + Phosphate  (cytosol)
   Genes: WP_053602957.1 or WP_053603202.1 or WP_098945265.1

81. GTP diphosphokinase (GTPDPK), EC 2.7.6.5
   ATP + GTP => AMP + Guanosine 3'-diphosphate 5'-triphosphate + H+  (cytosol)
   Genes: WP_053602489.1 or WP_053603590.1

82. Guanosine 3'-diphosphate 5'-triphosphate 3'-diphosphatase (GDPTPDP), EC 3.1.7.2
   Guanosine 3'-diphosphate 5'-triphosphate + H2O => GTP + Diphosphate  (cytosol)

83. Hydroxyethylthiazole kinase (HETZK), EC 2.7.1.50
   4-Methyl-5-(2-hydroxyethyl)-thiazole + ATP => 4-Methyl-5-(2-phosphoethyl)-thiazole + ADP + H+  (cytosol)
   Genes: WP_053604633.1

84. Hydroxymethylpyrimidine kinase (ATP) (HMPK1), EC 2.7.1.49
   4-Amino-5-hydroxymethyl-2-methylpyrimidine + ATP => 4-Amino-2-methyl-5-phosphomethylpyrimidine + ADP + H+  (cytosol)
   Genes: WP_053602505.1 or WP_053604614.1

85. Phosphomethylpyrimidine kinase (PMPK), EC 2.7.4.7
   4-Amino-2-methyl-5-phosphomethylpyrimidine + ATP => 2-Methyl-4-amino-5-hydroxymethylpyrimidine diphosphate + ADP  (cytosol)
   Genes: WP_053602505.1 or WP_053604614.1

86. Isochorismate synthase (ICHORS), EC 5.4.4.2
   Chorismate <=> Isochorismate  (cytosol)
   Genes: WP_053603894.1

87. Isochorismatase (ICHORT), EC 3.3.2.1
   H2O + Isochorismate => 2,3-Dihydro-2,3-dihydroxybenzoate + Pyruvate  (cytosol)
   Genes: WP_082364176.1

88. 2,3-dihydro-2,3-dihydroxybenzoate dehydrogenase (DHBD), EC 1.3.1.28
   2,3-Dihydro-2,3-dihydroxybenzoate + NAD+ <=> 2,3-Dihydroxybenzoate + H+ + NADH  (cytosol)
   Genes: WP_053604658.1

89. 2,3-dihydroxybenzoate adenylate synthase (DHBS), EC 2.7.7.58
   2,3-Dihydroxybenzoate + ATP + H+ => (2,3-Dihydroxybenzoyl)adenylate + Diphosphate  (cytosol)

90. Enterochelin synthase (ENTCS_1)
   3 (2,3-Dihydroxybenzoyl)adenylate + 3 L-seryl-AMP => 6 AMP + Enterochelin + 6 H+  (cytosol)

91. 3-methyl-2-oxobutanoate hydroxymethyltransferase (MOHMT), EC 2.1.2.11
   3-Methyl-2-oxobutanoate + H2O + 5,10-Methylenetetrahydrofolate => 2-Dehydropantoate + 5,6,7,8-Tetrahydrofolate  (cytosol)
   Genes: WP_053603149.1

92. 2-dehydropantoate 2-reductase (DPR), EC 1.1.1.169
   2-Dehydropantoate + H+ + NADPH => NADP+ + (R)-Pantoate  (cytosol)
   Genes: WP_053603033.1 or WP_082363733.1

93. NAD diphosphatase (NADDP), EC 3.6.1.9
   H2O + NAD+ => AMP + 2 H+ + NMN  (cytosol)
   Genes: WP_053605799.1

94. Nicotinamide-nucleotide adenylyltransferase (NMNAT), EC 2.7.7.18
   ATP + H+ + NMN => NAD+ + Diphosphate  (cytosol)
   Genes: WP_053603456.1

95. NAD kinase (NADK), EC 2.7.1.23
   ATP + NAD+ => ADP + H+ + NADP+  (cytosol)
   Genes: WP_053603805.1 or WP_053605967.1

96. NAD synthase (nh3) (NADS1), EC 6.3.1.5
   ATP + Deamino-NAD+ + Ammonium => AMP + H+ + NAD+ + Diphosphate  (cytosol)
   Genes: WP_053605612.1

97. Nicotinamidase (NNAM), EC 3.5.1.19
   H2O + Nicotinamide => Nicotinate + Ammonium  (cytosol)
   Genes: WP_053604001.1 or WP_053605643.1

98. Octanoate non-lipoylated apo domain ligase (OCTNLL)
   ATP + H+ + Octanoate (n-C8:0) => AMP + Octanoate (protein bound) + Diphosphate  (cytosol)
   Genes: WP_053602385.1

99. Phosphopantothenoylcysteine decarboxylase (PPCDC), EC 4.1.1.36
   N-((R)-4-Phosphopantothenoyl)-L-cysteine + H+ => CO2 + Pantetheine 4'-phosphate  (cytosol)
   Genes: WP_053605988.1

100. Pantetheine-phosphate adenylyltransferase (PTPATi), EC 2.7.7.3
   ATP + H+ + Pantetheine 4'-phosphate => Dephospho-CoA + Diphosphate  (cytosol)
   Genes: WP_053602702.1

101. Dephospho-CoA kinase (DPCOAK), EC 2.7.1.24
   ATP + Dephospho-CoA => ADP + CoA + H+  (cytosol)
   Genes: WP_053606069.1

102. Ribosylnicotinamide kinase (RNMK), EC 2.7.1.22
   ATP + N Ribosylnicotinamide C11H15N2O5 => ADP + H+ + NMN  (cytosol)
   Genes: WP_053602004.1

103. (L-seryl)adenylate synthase (SERASr)
   ATP + H+ + L-Serine <=> Diphosphate + L-seryl-AMP  (cytosol)
   Genes: WP_082363776.1

104. O-succinylbenzoate-CoA synthase (SUCBZS), EC 4.2.1.113
   2-Succinyl-6-hydroxy-2,4-cyclohexadiene-1-carboxylate => H2O + O-Succinylbenzoate  (cytosol)
   Genes: WP_053603889.1

105. O-succinylbenzoate-CoA ligase (SUCBZL), EC 6.2.1.26
   ATP + CoA + O-Succinylbenzoate => AMP + Diphosphate + O-Succinylbenzoyl-CoA  (cytosol)
   Genes: WP_053603890.1

106. Naphthoate synthase (NPHS), EC 4.1.3.36
   O-Succinylbenzoyl-CoA => CoA + 1,4-Dihydroxy-2-naphthoate  (cytosol)
   Genes: WP_053603891.1

Genes: WP_053605679.1, WP_053605135.1, WP_082363913.1, WP_053605133.1, WP_053605134.1, WP_053604960.1, WP_053605887.1, WP_053604856.1, WP_053603224.1, WP_053603017.1, WP_053603148.1, WP_053602647.1, WP_053602648.1, WP_053603436.1, WP_053605105.1, WP_053605700.1, WP_053606127.1, WP_053603443.1, WP_053603222.1, WP_053604658.1, WP_053603102.1, WP_053603630.1, WP_053601906.1, WP_053603328.1, WP_053606094.1, WP_053603190.1, WP_053603412.1, WP_053602957.1, WP_053603202.1, WP_098945265.1, WP_053604914.1, WP_053605416.1, WP_053606069.1, WP_053603033.1, WP_082363733.1, WP_053602837.1, WP_053603327.1, WP_053602846.1, WP_053604505.1, WP_053604838.1, WP_053602142.1, WP_053603636.1, WP_053603641.1, WP_053605150.1, WP_053602429.1, WP_053603181.1, WP_098945194.1, WP_053602489.1, WP_053603590.1, WP_053604633.1, WP_053603639.1, WP_053602505.1, WP_053604614.1, WP_053604037.1, WP_053603576.1, WP_053604067.1, WP_053604023.1, WP_053603894.1, WP_082364176.1, WP_053604040.1, WP_098945215.1, WP_053605149.1, WP_053604332.1, WP_053605148.1, WP_053603149.1, WP_053603795.1, WP_053603585.1, WP_053605799.1, WP_053603805.1, WP_053605967.1, WP_053605612.1, WP_053603456.1, WP_053604001.1, WP_053605643.1, WP_053603891.1, WP_053602385.1, WP_098945207.1, WP_053603254.1, WP_053605128.1, WP_053603637.1, WP_053605988.1, WP_053602369.1, WP_053604554.1, WP_053602702.1, WP_053602979.1, WP_053601971.1, WP_053605963.1, WP_082364282.1, WP_053603608.1, WP_053603221.1, WP_053603223.1, WP_053602004.1, WP_082363776.1, WP_053605287.1, WP_053603890.1, WP_053603889.1, WP_053602504.1, WP_053606072.1, WP_053605694.1, WP_053602500.1, WP_053604632.1, WP_053603638.1, WP_053605956.1, WP_053602367.1